AGORA2 Eisenbergiella tayi ERR1022439: Pentose phosphate pathway
Organism: Eisenbergiella tayi ERR1022439
25 reactions and 42 genes.

1. Deoxyribokinase, EC 2.7.1.15
   ATP + 2-deoxy-D-ribose => 2-deoxy-D-ribose 5-phosphate(2-) + ADP + proton  (cytosol)
   Genes: ERR1022439.contigs.RAST.CDS.4538 or ERR1022439.contigs.RAST.CDS.5940 or ERR1022439.contigs.RAST.CDS.1478 or ERR1022439.contigs.RAST.CDS.120

2. 2-Deoxy-D-ribose-5-phosphate acetaldehyde-lyase, EC 4.1.2.4
   2-deoxy-D-ribose 5-phosphate(2-) <=> Acetaldehyde + Glyceraldehyde 3-phosphate  (cytosol)
   Genes: ERR1022439.contigs.RAST.CDS.4174

3. 2-dehydro-3-deoxy-D-gluconate-6-phosphate, EC 4.1.2.14
   2-Dehydro-3-deoxy-D-gluconate 6-phosphate <=> Glyceraldehyde 3-phosphate + Pyruvate  (cytosol)
   Genes: (ERR1022439.contigs.RAST.CDS.3849 or ERR1022439.contigs.RAST.CDS.7230 or ERR1022439.contigs.RAST.CDS.850) and (ERR1022439.contigs.RAST.CDS.850 or ERR1022439.contigs.RAST.CDS.7230 or ERR1022439.contigs.RAST.CDS.3849)

4. Transketolase, EC 2.2.1.1
   alpha-D-Ribose 5-phosphate + D-xylulose 5-phosphate(2-) <=> Glyceraldehyde 3-phosphate + Sedoheptulose 7-phosphate  (cytosol)
   Genes: (ERR1022439.contigs.RAST.CDS.2109 or ERR1022439.contigs.RAST.CDS.5620 or ERR1022439.contigs.RAST.CDS.4275) or (ERR1022439.contigs.RAST.CDS.5619 or ERR1022439.contigs.RAST.CDS.4274 or ERR1022439.contigs.RAST.CDS.2108)

5. Transketolase, EC 2.2.1.1
   D-Erythrose 4-phosphate + D-xylulose 5-phosphate(2-) <=> D-Fructose 6-phosphate + Glyceraldehyde 3-phosphate  (cytosol)
   Genes: (ERR1022439.contigs.RAST.CDS.4275 or ERR1022439.contigs.RAST.CDS.2109 or ERR1022439.contigs.RAST.CDS.5620) or (ERR1022439.contigs.RAST.CDS.2108 or ERR1022439.contigs.RAST.CDS.4274 or ERR1022439.contigs.RAST.CDS.5619)

6. ATPSedoheptulose 7-phosphate 1-phosphotransferase, EC 2.7.1.11
   ATP + Sedoheptulose 7-phosphate => ADP + proton + Sedoheptulose 1,7-bisphosphate  (cytosol)
   Genes: ERR1022439.contigs.RAST.CDS.38 or ERR1022439.contigs.RAST.CDS.595 or ERR1022439.contigs.RAST.CDS.3761

7. Sedoheptulose 1,7-bisphosphate D-glyceraldehyde-3-phosphate-lyase, EC 4.1.2.13
   Sedoheptulose 1,7-bisphosphate <=> Dihydroxyacetone phosphate + D-Erythrose 4-phosphate  (cytosol)
   Genes: (ERR1022439.contigs.RAST.CDS.2912 or ERR1022439.contigs.RAST.CDS.5742 or ERR1022439.contigs.RAST.CDS.7249 or ERR1022439.contigs.RAST.CDS.5939) or ERR1022439.contigs.RAST.CDS.723

8. 2-Deoxy-D-Ribose 1-Phosphate 1, 5-Phosphomutase Ec:5.4.2.7
   2-Deoxy-D-ribose 1-phosphate <=> 2-deoxy-D-ribose 5-phosphate(2-)  (cytosol)
   Genes: ERR1022439.contigs.RAST.CDS.5391

9. D-Glucono-1,5-lactone lactonohydrolase, EC 3.1.1.17
   Gluconolactone + Water <=> D-gluconate + proton  (cytosol)
   Genes: ERR1022439.contigs.RAST.CDS.2822 or ERR1022439.contigs.RAST.CDS.2842

10. Gluconate dehydratase, EC 4.2.1.39
   D-gluconate => 2-Dehydro-3-deoxy-D-gluconate + Water  (cytosol)
   Genes: ERR1022439.contigs.RAST.CDS.7231 or ERR1022439.contigs.RAST.CDS.2846

11. gluconokinase, EC 2.7.1.12
   ATP + D-gluconate => 6-Phospho-D-gluconate + ADP + proton  (cytosol)
   Genes: ERR1022439.contigs.RAST.CDS.4526 or ERR1022439.contigs.RAST.CDS.4913

12. Phosphogluconate Dehydrogenase, EC 1.1.1.351, 1.1.1.44
   6-Phospho-D-gluconate + Nicotinamide adenine dinucleotide phosphate => Carbon dioxide + Nicotinamide adenine dinucleotide phosphate - reduced + D-ribulose 5-phosphate(2-)  (cytosol)
   Genes: ERR1022439.contigs.RAST.CDS.6680

13. Ribulose 5-Phosphate 3-Epimerase, EC 5.1.3.1
   D-ribulose 5-phosphate(2-) <=> D-xylulose 5-phosphate(2-)  (cytosol)
   Genes: ERR1022439.contigs.RAST.CDS.2110

14. Ribose-5-Phosphate Isomerase, EC 5.3.1.6
   alpha-D-Ribose 5-phosphate <=> D-ribulose 5-phosphate(2-)  (cytosol)
   Genes: ERR1022439.contigs.RAST.CDS.6678 or ERR1022439.contigs.RAST.CDS.1697

15. phosphogluconate dehydrogenase, NAD-dependent
   6-Phospho-D-gluconate + Nicotinamide adenine dinucleotide => Carbon dioxide + Nicotinamide adenine dinucleotide - reduced + D-ribulose 5-phosphate(2-)  (cytosol)
   Genes: ERR1022439.contigs.RAST.CDS.6680

16. beta-D-Glucose-6-phosphateNADP+ 1-oxoreductase, EC 1.1.1.49
   beta-D-glucose 6-phosphate + Nicotinamide adenine dinucleotide phosphate <=> 6-phospho-D-glucono-1,5-lactone + proton + Nicotinamide adenine dinucleotide phosphate - reduced  (cytosol)
   Genes: ERR1022439.contigs.RAST.CDS.6681

17. 6-Phosphogluconolactonase, EC 3.1.1.31
   6-phospho-D-glucono-1,5-lactone + Water => 6-Phospho-D-gluconate + proton  (cytosol)
   Genes: ERR1022439.contigs.RAST.CDS.6679 or ERR1022439.contigs.RAST.CDS.3162 or ERR1022439.contigs.RAST.CDS.4032

18. glucose 6-phosphate dehydrogenase
   D-Glucose 6-phosphate + Nicotinamide adenine dinucleotide phosphate => 6-phospho-D-glucono-1,5-lactone + proton + Nicotinamide adenine dinucleotide phosphate - reduced  (cytosol)
   Genes: ERR1022439.contigs.RAST.CDS.6681

19. Glucose dehydrogenase (ubiquinone-8 as acceptor)
   D-glucose [extracellular space] + Water [extracellular space] + Ubiquinone-8 [cytosol] => D-gluconate [extracellular space] + proton [extracellular space] + Ubiquinol-8 [cytosol]
   Genes: ERR1022439.contigs.RAST.CDS.6715

20. Phosphopentomutase, EC 5.4.2.-, 5.4.2.2, 5.4.2.7
   alpha-D-Ribose 1-phosphate <=> alpha-D-Ribose 5-phosphate  (cytosol)
   Genes: ERR1022439.contigs.RAST.CDS.5391

21. Phosphoribosylpyrophosphate Synthetase, EC 2.7.6.1
   ATP + alpha-D-Ribose 5-phosphate <=> AMP + proton + 5-Phospho-alpha-D-ribose 1-diphosphate  (cytosol)
   Genes: ERR1022439.contigs.RAST.CDS.1563 or ERR1022439.contigs.RAST.CDS.1776

22. Ribokinase, EC 2.7.1.15
   ATP + D-ribose => ADP + proton + alpha-D-Ribose 5-phosphate  (cytosol)
   Genes: ERR1022439.contigs.RAST.CDS.120 or ERR1022439.contigs.RAST.CDS.4538 or ERR1022439.contigs.RAST.CDS.1478 or ERR1022439.contigs.RAST.CDS.5940

23. D-Ribulokinase, EC 2.7.1.47
   ATP + D-ribulose => ADP + proton + D-ribulose 5-phosphate(2-)  (cytosol)
   Genes: ERR1022439.contigs.RAST.CDS.2105

24. L-ribulokinase (L-ribulose), EC 2.7.1.16
   ATP + L-Ribulose => ADP + proton + L-Ribulose 5-phosphate  (cytosol)
   Genes: ERR1022439.contigs.RAST.CDS.2105

25. Xylulokinase, EC 2.7.1.17
   ATP + D-xylulose => ADP + proton + D-xylulose 5-phosphate(2-)  (cytosol)
   Genes: ERR1022439.contigs.RAST.CDS.3588